Carbohydrate-active enzymes of one genome, by CAZy family (locus or protein name [GenBank protein]).
Glycoside Hydrolases (GH) in 16 proteins; GlycosylTransferases (GT) in 30 proteins; Polysaccharide Lyases (PL) in 2 proteins; Carbohydrate Esterases (CE) in 4 proteins; Carbohydrate-Binding Modules (CBM) in 7 proteins

GH3 (1): AR456_11155 [ALM52774.1]
GH13 (1): AR456_04680 [ALM54528.1]
GH23 (2): AR456_03630 [ALM51487.1]; AR456_14215 [ALM54716.1]
GH23+CBM50 (1): AR456_09630 [ALM52508.1]
GH43 (1): AR456_09010 [ALM52401.1]
GH88 (1): AR456_08845 [ALM52377.1]
GH103 (2): AR456_04365 [ALM54520.1]; AR456_11795 [ALM52889.1]
GH105 (1): AR456_20050 [ALM54307.1]
GH186 (2): AR456_10805 [ALM52713.1]; AR456_13465 [ALM54695.1]
GHnc (4): AR456_18855 [ALM54104.1]; AR456_02940 [ALM51366.1]; AR456_07680 [ALM52177.1]; AR456_11790 [ALM54665.1]
GT2 (3): AR456_02270 [ALM51247.1]; AR456_00080 [ALM50873.1]; AR456_15395 [ALM53500.1]
GT2+GT2 (1): AR456_16660 [ALM54770.1]
GT4 (10): AR456_11350 [ALM52809.1]; AR456_03995 [ALM51547.1]; AR456_11365 [ALM54658.1]; AR456_10525 [ALM52666.1]; AR456_00090 [ALM54431.1]; AR456_11410 [ALM52819.1]; AR456_11370 [ALM52812.1]; AR456_11405 [ALM52818.1]; AR456_05790 [ALM54551.1]; AR456_11360 [ALM52811.1]
GT4+GT4 (2): AR456_16615 [ALM53715.1]; AR456_11430 [ALM52823.1]
GT9 (3): AR456_00055 [ALM50868.1]; AR456_00085 [ALM50874.1]; AR456_00100 [ALM50876.1]
GT19 (1): AR456_02845 [ALM51349.1]
GT28 (1): AR456_07490 (MurG) [ALM52144.1]
GT30 (1): AR456_00110 [ALM50878.1]
GT32 (1): AR456_01100 [ALM51045.1]
GT51 (3): AR456_15525 (MtgA) [ALM53522.1]; AR456_03130 [ALM51397.1]; AR456_12330 [ALM52985.1]
GT81 (1): AR456_04670 [ALM51656.1]
GT119 (2): AR456_11800 [ALM52890.1]; AR456_07485 [ALM52143.1]
GT121 (1): AR456_11395 [ALM54659.1]
PL5 (1): AR456_14315 [ALM53320.1]
PL14 (1): AR456_14310 [ALM53319.1]
CE4 (2): AR456_15845 [ALM53579.1]; AR456_20360 [ALM54359.1]
CE9 (1): AR456_05805 [ALM54552.1]
CE11 (1): AR456_07520 [ALM52149.1]
CBM35+CBM35+CBM35+CBM35+CBM35+CBM35+CBM35+CBM35+CBM6+CBM6+CBM6 (1): AR456_11665 [ALM52865.1]
CBM50 (3): AR456_16465 [ALM53688.1]; AR456_04580 [ALM51642.1]; AR456_05195 [ALM51750.1]
CBM50+CBM50 (1): AR456_10520 [ALM54639.1]

Together, these records describe Halomonas huangheensis BJGMM-B45.